EMBL GEMs Chitinophaga jiangningensis DSM 27406: Glycolysis / Gluconeogenesis
Organism: Chitinophaga jiangningensis DSM 27406
22 reactions and 35 genes.
The model file names no subsystems; reactions are grouped by the subsystem or pathway that their identifiers have in BiGG, VMH, KEGG or MetaCyc, so a group may be only a fragment of its pathway.

- Ethanol + Nicotinamide adenine dinucleotide phosphate <-> Acetaldehyde + H+ + Nicotinamide adenine dinucleotide phosphate - reduced in the cytosol. Alcohol dehydrogenase (ethanol, NADP) (EC 1.1.1.1, 1.1.1.184, 1.1.1.2), encoded by WP_073085157.1 or WP_073085361.1.
- D-Glycerate 2-phosphate <-> H2O + Phosphoenolpyruvate in the cytosol. Enolase (EC 4.2.1.11), encoded by WP_073084137.1.
- ADP + H+ + Phosphoenolpyruvate -> ATP + Pyruvate in the cytosol. Pyruvate kinase (EC 2.7.1.40), encoded by WP_073081564.1 or WP_083549868.1.
- ATP + H2O + Pyruvate -> AMP + 2 H+ + Phosphoenolpyruvate + Phosphate in the cytosol. Phosphoenolpyruvate synthase (EC 2.7.9.2), encoded by WP_073078755.1 or WP_073079342.1 or WP_073081320.1.
- D-Glucose 1-phosphate + H2O -> D-Glucose + Phosphate in the periplasm. Glucose-1-phosphatase (EC 3.1.3.10), encoded by WP_073087049.1.
- Nicotinamide adenine dinucleotide + Dihydrolipolprotein -> H+ + Nicotinamide adenine dinucleotide - reduced + Lipoylprotein in the cytosol. Glycine-cleavage complex (EC 1.8.1.4), encoded by WP_073081030.1.
- ATP + D-Glucose -> ADP + D-Glucose 6-phosphate + H+ in the cytosol. Hexokinase (D-glucose:ATP) (EC 2.7.1.2), encoded by WP_073077080.1 or WP_073080461.1 or WP_073082842.1 or WP_073083962.1.
- D-Glucose 6-phosphate <-> D-Fructose 6-phosphate in the cytosol. Glucose-6-phosphate isomerase (EC 5.3.1.9), encoded by WP_073080053.1.
- ATP + D-Fructose 6-phosphate -> ADP + D-Fructose 1,6-bisphosphate + H+ in the cytosol. Phosphofructokinase (EC 2.7.1.11), encoded by WP_073080751.1 or WP_073081194.1.
- D-Fructose 1,6-bisphosphate <-> Dihydroxyacetone phosphate + Glyceraldehyde 3-phosphate in the cytosol. Fructose-bisphosphate aldolase (EC 4.1.2.13), encoded by WP_073078731.1 or WP_073087688.1.
- Dihydroxyacetone phosphate <-> Glyceraldehyde 3-phosphate in the cytosol. Triose-phosphate isomerase (EC 5.3.1.1), encoded by WP_073079102.1 or WP_073083922.1.
- Glyceraldehyde 3-phosphate + Nicotinamide adenine dinucleotide + Phosphate <-> 3-Phospho-D-glyceroyl phosphate + H+ + Nicotinamide adenine dinucleotide - reduced in the cytosol. Glyceraldehyde-3-phosphate dehydrogenase (EC 1.2.1.59), encoded by WP_073078936.1 or WP_073080605.1 or WP_073083921.1.
- 3-Phospho-D-glyceroyl phosphate + H+ + Nicotinamide adenine dinucleotide phosphate - reduced -> Glyceraldehyde 3-phosphate + Nicotinamide adenine dinucleotide phosphate + Phosphate in the cytosol. Glyceraldehyde-3-phosphate dehydrogenase (NAD(P)+) (phosphorylating) (EC 1.2.1.59), encoded by WP_073080605.1.
- 3-Phospho-D-glycerate + ATP <-> 3-Phospho-D-glyceroyl phosphate + ADP in the cytosol. Phosphoglycerate kinase (EC 2.7.2.3), encoded by WP_073083922.1.
- D-Fructose 1,6-bisphosphate + H2O -> D-Fructose 6-phosphate + Phosphate in the cytosol. Fructose-bisphosphatase (EC 3.1.3.11), encoded by WP_073086163.1.
- GTP + Oxaloacetate -> CO2 + GDP + Phosphoenolpyruvate in the cytosol. PEPCK re (EC 4.1.1.32), encoded by WP_073077560.1.
- D-Glycerate 2-phosphate <-> 3-Phospho-D-glycerate in the cytosol. Phosphoglycerate mutase (EC 5.4.2.12), encoded by WP_073078732.1 or WP_073079340.1 or WP_073081943.1 or WP_073087655.1.
- Glycogen -> Branching glycogen in the cytosol. 1,4-alpha-glucan branching enzyme (glycogen -> bglycogen) (EC 2.4.1.18), encoded by WP_073086220.1.
- Branching glycogen -> Glycogen in the cytosol. Glycogen debranching enzyme (bglycogen -> glycogen) (EC 2.4.1.18), no gene assigned.
- Glycogen + Phosphate -> D-Glucose 1-phosphate in the cytosol. Glycogen phosphorylase, encoded by WP_073079361.1 or WP_073086220.1.
- ATP + D-Glucose 1-phosphate + H+ -> ADPglucose + Diphosphate in the cytosol. Glucose-1-phosphate adenylyltransferase (EC 2.7.7.27), encoded by WP_073087049.1.
- ADPglucose -> ADP + Glycogen + H+ in the cytosol. Glycogen synthase (ADPGlc) (EC 2.4.1.21), encoded by WP_073084114.1 or WP_073087047.1 or WP_073087465.1.

Genes: WP_073085157.1, WP_073085361.1, WP_073084137.1, WP_073078731.1, WP_073087688.1, WP_073086163.1, WP_073087049.1, WP_073078936.1, WP_073080605.1, WP_073083921.1, WP_073081030.1, WP_073086220.1, WP_073079361.1, WP_073084114.1, WP_073087047.1, WP_073087465.1, WP_073077080.1, WP_073080461.1, WP_073082842.1, WP_073083962.1, WP_073077560.1, WP_073080751.1, WP_073081194.1, WP_073080053.1, WP_073083922.1, WP_073078732.1, WP_073079340.1, WP_073081943.1, WP_073087655.1, WP_073078755.1, WP_073079342.1, WP_073081320.1, WP_073081564.1, WP_083549868.1, WP_073079102.1